A KEGG organism pathway
Organism: Conexibacter woesei (Prokaryotes > Bacteria > Actinomycetota > Conexibacter)
Derived from the reference map by orthology, which does not show that the pathway is active here.

## Reactions
di-trans,poly-cis-Undecaprenyl diphosphate => di-trans,poly-cis-Undecaprenyl phosphate. di-trans,poly-cis-Undecaprenyl diphosphate + H2O <=> di-trans,poly-cis-Undecaprenyl phosphate + Orthophosphate (R05627, EC 3.6.1.27). Catalysed by undecaprenyl-diphosphatase: Cwoe_5676, Cwoe_0081.
UDP-N-acetyl-D-glucosamine + di-trans,poly-cis-Undecaprenyl phosphate => N-Acetyl-alpha-D-glucosaminyl-diphospho-ditrans,octacis-undecaprenol. UDP-N-acetyl-D-glucosamine + di-trans,poly-cis-Undecaprenyl phosphate <=> N-Acetyl-alpha-D-glucosaminyl-diphospho-ditrans,octacis-undecaprenol + UMP (R12859, EC 2.7.8.33). Catalysed by UDP-GlcNAc:undecaprenyl-phosphate/decaprenyl-phosphate GlcNAc-1-phosphate transferase: Cwoe_4628.
N-Acetyl-alpha-D-glucosaminyl-diphospho-ditrans,octacis-undecaprenol + UDP-N-acetyl-D-mannosamine => N-Acetyl-beta-D-mannosaminyl-(1->4)-N-acetyl-alpha-D-glucosaminyl-diphospho-ditrans,octacis-undecaprenol. UDP-N-acetyl-D-mannosamine + N-Acetyl-alpha-D-glucosaminyl-diphospho-ditrans,octacis-undecaprenol <=> N-Acetyl-beta-D-mannosaminyl-(1->4)-N-acetyl-alpha-D-glucosaminyl-diphospho-ditrans,octacis-undecaprenol + UDP (R06129, EC 2.4.1.187). Catalysed by N-acetylglucosaminyldiphosphoundecaprenol N-acetyl-beta-D-mannosaminyltransferase: Cwoe_5504.

## Other genes on the map
Cwoe_4615: cell envelope-related transcriptional attenuator [K01005; EC 2.7.8.-]
Cwoe_0921: cell envelope-related transcriptional attenuator [K01005; EC 2.7.8.-]

The pathway described above: Teichoic acid biosynthesis - Conexibacter woesei
KEGG pathway cwo00552
Class: Metabolism > Glycan biosynthesis and metabolism
